Photosynthesis > photophosphorylation > photosystem II > assembly > protein-folding catalyst (FKBP20-2)
Quercus lobata, MapMan bin assignment (PLAZA 5.0)

Identifier: 1.1.1.3.26
Parent bin: Photosynthesis > photophosphorylation > photosystem II > assembly

Genes assigned to this bin (1):
- LOC115983188 (FKBP-like peptidyl-prolyl cis-trans isomerase family protein)
